Proteasomal Pup-dependent pathway in Isoptericola variabilis 225

Class: Protein degradation. Proteins placed by automatic annotation (unreviewed entries).

Other members. Genes: pup (Isova_1448, F6FTT3), prcB (Isova_1449, F6FTT4), prcA (Isova_1450, F6FTT5), pafA (Isova_1451, F6FTT6)
